RNA processing > organelle machinery > pre-mRNA splicing > mitochondrial RNA splicing > group-II intron splicing > splicing factor (mCSF)
Dioscorea dumetorum, MapMan bin assignment (PLAZA 5.0)

Identifier: 16.11.4.2.1.8
Parent bin: RNA processing > organelle machinery > pre-mRNA splicing > mitochondrial RNA splicing > group-II intron splicing

Genes assigned to this bin (2):
- DDU033G0016
- DDU274G0103
